Organism: Phytophthora infestans T30-4. Proteins placed by automatic annotation (unreviewed entries).

Sub-pathway: acetyl-CoA from acetate
Step 1 of 2: acetate kinase (EC 2.7.2.1). Genes: PITG_18248 (D0NXQ0)
  acetate + ATP = acetyl phosphate + ADP [RHEA:11352]

Pathway: acetyl-CoA biosynthesis (metabolic intermediate biosynthesis) in Phytophthora infestans T30-4.
